# Ribosome - Osmia bicornis bicornis (red mason bee)
KEGG pathway obb03010
Organism: Osmia bicornis bicornis (red mason bee) (Eukaryotes > Animals > Insects > Hymenoptera)
The steps and any description are KEGG's general ones. This genome's genes are matched to them by orthology.
Class: Genetic Information Processing > Translation

## Genes
- 114881816: small subunit ribosomal RNA [K01979]
- 114881910: small subunit ribosomal RNA [K01979]
- 114882377: large subunit ribosomal RNA [K01982]
- 114873821: 5S ribosomal RNA [K01981]
- 114878616: 5S ribosomal RNA [K01981]
- 114878617: 5S ribosomal RNA [K01981]
- 114878879: 5S ribosomal RNA [K01981]
- 114878880: 5S ribosomal RNA [K01981]
- 114878881: 5S ribosomal RNA [K01981]
- 114878882: 5S ribosomal RNA [K01981]
- 114879394: 5S ribosomal RNA [K01981]
- 114880354: 5S ribosomal RNA [K01981]
- 114880483: 5S ribosomal RNA [K01981]
- 114880649: 5S ribosomal RNA [K01981]
- 114880929: 5S ribosomal RNA [K01981]
- 114880930: 5S ribosomal RNA [K01981]
- 114881010: 5S ribosomal RNA [K01981]
- 114881011: 5S ribosomal RNA [K01981]
- 114881012: 5S ribosomal RNA [K01981]
- 114881077: 5S ribosomal RNA [K01981]
- 114881107: 5S ribosomal RNA [K01981]
- 114881783: 5S ribosomal RNA [K01981]
- 114881905: 5S ribosomal RNA [K01981]
- 114881162: 5.8S ribosomal RNA [K01986]
- 114881369: 5.8S ribosomal RNA [K01986]
- 114881387: 5.8S ribosomal RNA [K01986]
- 114881532: 5.8S ribosomal RNA [K01986]
- 114881603: 5.8S ribosomal RNA [K01986]
- 114881710: 5.8S ribosomal RNA [K01986]
- 114882259: 5.8S ribosomal RNA [K01986]
- 114882302: 5.8S ribosomal RNA [K01986]
- 114882386: 5.8S ribosomal RNA [K01986]
- 114882590: 5.8S ribosomal RNA [K01986]
- 114882596: 5.8S ribosomal RNA [K01986]
- sta (114873339): 40S ribosomal protein SA [K02998]
- RpS2 (114880081): 40S ribosomal protein S2-like [K02981]
- 114880232: 40S ribosomal protein S2-like [K02981]
- RpS3 (114878540): 40S ribosomal protein S3 [K02985]
- RpS3A (114874833): 40S ribosomal protein S3a [K02984]
- RpS4 (114871597): 40S ribosomal protein S4 isoform X1 [K02987]
- 114871621: 40S ribosomal protein S4 isoform X1 [K02987]
- RpS5a (114878738): 40S ribosomal protein S5 isoform X1 [K02989]
- RpS6 (114878933): 40S ribosomal protein S6 [K02991]
- RpS7 (114874098): 40S ribosomal protein S7 [K02993]
- 114873785: 40S ribosomal protein S8-like [K02995]
- RpS8 (114880750): 40S ribosomal protein S8 [K02995]
- RpS9 (114876252): 40S ribosomal protein S9 [K02997]
- 114871576: 40S ribosomal protein S10-like [K02947]
- 114871669: 40S ribosomal protein S10-like [K02947]
- RpS11 (114877286): 40S ribosomal protein S11 [K02949]
- RpS12 (114882790): 40S ribosomal protein S12-like [K02951]
- 114882841: 40S ribosomal protein S12-like [K02951]
- RpS13 (114876001): 40S ribosomal protein S13 [K02953]
- Rps14 (114878504): 40S ribosomal protein S14a [K02955]
- RpS15 (114881137): 40S ribosomal protein S15 [K02958]
- 114874992: 40S ribosomal protein S15Aa [K02957]
- RpS16 (114880815): 40S ribosomal protein S16 [K02960]
- RpS17 (114873936): 40S ribosomal protein S17 [K02962]
- RpS18 (114876247): 40S ribosomal protein S18 [K02964]
- 114871962: 40S ribosomal protein S19-like [K02966]
- 114874547: 40S ribosomal protein S19-like [K02966]
- RpS20 (114875276): 40S ribosomal protein S20 [K02969]
- RpS21 (114874568): 40S ribosomal protein S21 [K02971]
- RpS23 (114874725): 40S ribosomal protein S23 [K02973]
- RpS24 (114871083): 40S ribosomal protein S24 [K02974]
- RpS25 (114877306): 40S ribosomal protein S25 [K02975]
- RpS26 (114874779): 40S ribosomal protein S26 [K02976]
- RpS27 (114883174): 40S ribosomal protein S27 [K02978]
- RpS27A (114877272): ubiquitin-40S ribosomal protein S27a [K02977]
- 114872690: 40S ribosomal protein S28-like [K02979]
- RpS28b (114876746): 40S ribosomal protein S28 [K02979]
- RpS29 (114875730): 40S ribosomal protein S29 [K02980]
- RpS30 (114871485): LOW QUALITY PROTEIN: uncharacterized protein LOC114871485 [K02983]
- Rack1 (114875080): guanine nucleotide-binding protein subunit beta-like protein [K14753]
- mRpS2 (114879237): 28S ribosomal protein S2, mitochondrial isoform X1 [K02967]
- mRpS5 (114872877): 28S ribosomal protein S5, mitochondrial [K02988]
- mRpS6 (114875040): probable 28S ribosomal protein S6, mitochondrial [K02990]
- mRpS7 (114881555): 28S ribosomal protein S7, mitochondrial [K02992]
- mRpS10 (114876742): 28S ribosomal protein S10, mitochondrial [K02946]
- mRpS11 (114878108): uncharacterized protein LOC114878108 [K02948]
- tko (114878526): 40S ribosomal protein S12, mitochondrial [K02950]
- mRpS14 (114875735): 28S ribosomal protein S14, mitochondrial [K02954]
- bonsai (114880064): 28S ribosomal protein S15, mitochondrial [K02956]
- mRpS16 (114880655): probable 28S ribosomal protein S16, mitochondrial [K02959]
- mRpS17 (114878117): 28S ribosomal protein S17, mitochondrial [K02961]
- mRpS18C (114873051): 28S ribosomal protein S18c, mitochondrial isoform X1 [K02963]
- mRpS18A (114876533): 28S ribosomal protein S18a, mitochondrial [K02963]
- mRpS21 (114873777): 28S ribosomal protein S21, mitochondrial isoform X1 [K02970]
- mRpS18B (114874581): 28S ribosomal protein S18b, mitochondrial [K16174]
- mRpS22 (114879152): 28S ribosomal protein S22, mitochondrial isoform X1 [K17401]
- mRpS23 (114872293): probable 28S ribosomal protein S23, mitochondrial isoform X1 [K17402]
- mRpS24 (114872222): 28S ribosomal protein S24, mitochondrial [K17403]
- mRpS25 (114878341): probable 28S ribosomal protein S25, mitochondrial [K17404]
- mRpS26 (114875098): probable 28S ribosomal protein S26, mitochondrial [K17405]
- 114876867: 28S ribosomal protein S27, mitochondrial [K17406]
- mRpS28 (114874486): 28S ribosomal protein S28, mitochondrial [K17407]
- mRpS29 (114875457): 28S ribosomal protein S29, mitochondrial isoform X1 [K17408]
- mRpS30 (114870924): 28S ribosomal protein S30, mitochondrial-like [K17409]
- 114883102: 28S ribosomal protein S30, mitochondrial-like [K17409]
- mRpS31 (114870951): 28S ribosomal protein S31, mitochondrial [K17410]
- mRpS33 (114875580): 28S ribosomal protein S33, mitochondrial isoform X1 [K17411]
- mRpS34 (114875543): 28S ribosomal protein S34, mitochondrial [K17412]
- mRpS35 (114882705): 28S ribosomal protein S35, mitochondrial [K17413]
- 114880275: 28S ribosomal protein S36, mitochondrial [K17414]
- 114870973: uncharacterized protein LOC114870973 [K27290]
- 114874174: uncharacterized protein LOC114874174 [K16830]
- 114875124: protein PTCD3 homolog, mitochondrial isoform X1 [K17659]
- RpL3 (114873419): 60S ribosomal protein L3 [K02925]
- RpL4 (114874436): 60S ribosomal protein L4 [K02930]
- RpL5 (114879294): 60S ribosomal protein L5 [K02932]
- RpL6 (114873303): 60S ribosomal protein L6 [K02934]
- RpL7 (114872482): 60S ribosomal protein L7 [K02937]
- RpL7A (114880793): 60S ribosomal protein L7a [K02936]
- RpL8 (114874595): 60S ribosomal protein L8 isoform X1 [K02938]
- RpL9 (114870994): 60S ribosomal protein L9 [K02940]
- RpL10 (114873011): 60S ribosomal protein L10 [K02866]
- RpL10Ab (114880122): 60S ribosomal protein L10a [K02865]
- RpL11 (114871934): 60S ribosomal protein L11 isoform X1 [K02868]
- RpL12 (114880513): 60S ribosomal protein L12 [K02870]
- RpL13 (114876241): 60S ribosomal protein L13 [K02873]
- RpL13A (114875043): 60S ribosomal protein L13a [K02872]
- RpL14 (114875476): 60S ribosomal protein L14-like isoform X1 [K02875]
- 114875611: 60S ribosomal protein L14-like [K02875]
- RpL15 (114872618): 60S ribosomal protein L15 [K02877]
- RpL17 (114879604): 60S ribosomal protein L17 [K02880]
- RpL18 (114870852): 60S ribosomal protein L18 [K02883]
- RpL18A (114879812): 60S ribosomal protein L18a [K02882]
- RpL19 (114875109): 60S ribosomal protein L19 [K02885]
- RpL21 (114873575): 60S ribosomal protein L21 [K02889]
- 114874185: 60S ribosomal protein L22-like [K02891]
- RpL23 (114876322): 60S ribosomal protein L23 [K02894]
- RpL23A (114880224): 60S ribosomal protein L23a [K02893]
- RpL24-like (114881033): probable ribosome biogenesis protein RLP24 [K02896]
- 114881060: probable ribosome biogenesis protein RLP24 [K02896]
- 114882991: 60S ribosomal protein L24 [K02896]
- RpL24 (114883009): 60S ribosomal protein L24 [K02896]
- RpL26 (114874402): 60S ribosomal protein L26 [K02898]
- RpL27 (114873225): 60S ribosomal protein L27 [K02901]
- RpL27A (114878704): 60S ribosomal protein L27a isoform X1 [K02900]
- RpL28 (114871003): 60S ribosomal protein L28 isoform X1 [K02903]
- RpL29 (114876423): 60S ribosomal protein L29-1 [K02905]
- RpL30 (114880447): 60S ribosomal protein L30 [K02908]
- RpL31 (114876633): 60S ribosomal protein L31 [K02910]
- RpL32 (114877777): 60S ribosomal protein L32 [K02912]
- 114871223: 60S ribosomal protein L34-like [K02915]
- RpL35 (114876688): 60S ribosomal protein L35 [K02918]
- RpL35A (114876938): 60S ribosomal protein L35a [K02917]
- RpL36 (114871465): 60S ribosomal protein L36 [K02920]
- RpL37a (114880092): 60S ribosomal protein L37 [K02922]
- RpL37A (114878039): 60S ribosomal protein L37a [K02921]
- RpL38 (114880840): 60S ribosomal protein L38 [K02923]
- RpL39 (114875768): 60S ribosomal protein L39 [K02924]
- RpL40 (114876086): ubiquitin-60S ribosomal protein L40 [K02927]
- RpL36A (114878377): 60S ribosomal protein L44 [K02929]
- RpLP0 (114874928): 60S acidic ribosomal protein P0 [K02941]
- RpLP1 (114879911): 60S acidic ribosomal protein P1 [K02942]
- RpLP2 (114875187): 60S acidic ribosomal protein P2 [K02943]
- mRpL1 (114883117): uncharacterized protein LOC114883117 isoform X1 [K02863]
- mRpL2 (114879339): 39S ribosomal protein L2, mitochondrial [K02886]
- mRpL3 (114876179): 39S ribosomal protein L3, mitochondrial [K02906]
- mRpL4 (114877677): 39S ribosomal protein L4, mitochondrial [K02926]
- mRpL9 (114875666): 39S ribosomal protein L9, mitochondrial [K02939]
- mRpL10 (114876451): 39S ribosomal protein L10, mitochondrial [K02864]
- mRpL11 (114880800): 39S ribosomal protein L11, mitochondrial [K02867]
- mRpL12 (114870997): 39S ribosomal protein L12, mitochondrial [K02935]
- mRpL13 (114870853): 39S ribosomal protein L13, mitochondrial [K02871]
- mRpL14 (114874487): 39S ribosomal protein L14, mitochondrial [K02874]
- mRpL15 (114882014): 39S ribosomal protein L15, mitochondrial [K02876]
- mRpL16 (114877069): 39S ribosomal protein L16, mitochondrial [K02878]
- mRpL17 (114877388): 39S ribosomal protein L17, mitochondrial [K02879]
- mRpL18 (114876204): 39S ribosomal protein L18, mitochondrial [K02881]
- mRpL19 (114871866): 39S ribosomal protein L19, mitochondrial [K02884]
- mRpL20 (114879827): 39S ribosomal protein L20, mitochondrial [K02887]
- mRpL21 (114873160): 39S ribosomal protein L21, mitochondrial [K02888]
- mRpL22 (114875767): 39S ribosomal protein L22, mitochondrial [K02890]
- mRpL23 (114879919): 39S ribosomal protein L23, mitochondrial [K02892]
- mRpL24 (114872773): probable 39S ribosomal protein L24, mitochondrial [K02895]
- mRpL27 (114878073): 39S ribosomal protein L27, mitochondrial [K02899]
- mRpL28 (114878813): 39S ribosomal protein L28, mitochondrial isoform X1 [K02902]
- mRpL30 (114877591): 39S ribosomal protein L30, mitochondrial [K02907]
- mRpL32 (114881202): 39S ribosomal protein L32, mitochondrial [K02911]
- 114871190: 39S ribosomal protein L33, mitochondrial [K02913]
- mRpL34 (114879476): 39S ribosomal protein L34, mitochondrial isoform X1 [K02914]
- mRpL35 (114872072): 39S ribosomal protein L35, mitochondrial isoform X1 [K02916]
- mRpL37 (114874508): 39S ribosomal protein L37, mitochondrial [K17418]
- mRpL38 (114882747): 39S ribosomal protein L38, mitochondrial isoform X1 [K17419]
- mRpL39 (114880872): 39S ribosomal protein L39, mitochondrial isoform X1 [K17420]
- mRpL40 (114880583): 39S ribosomal protein L40, mitochondrial [K17421]
- mRpL41 (114880446): 39S ribosomal protein L41, mitochondrial [K17422]
- mRpL42 (114873415): 39S ribosomal protein L42, mitochondrial [K17423]
- mRpL43 (114883148): 39S ribosomal protein L43, mitochondrial [K17424]
- mRpL44 (114876946): 39S ribosomal protein L44, mitochondrial-like [K17425; EC 3.1.26.-]
- 114877129: 39S ribosomal protein L44, mitochondrial-like [K17425; EC 3.1.26.-]
- mRpL45 (114877093): probable 39S ribosomal protein L45, mitochondrial [K17426]
- mRpL46 (114879461): 39S ribosomal protein L46, mitochondrial [K17427]
- mRpL47 (114879709): 39S ribosomal protein L47, mitochondrial [K17428]
- mRpL48 (114877205): uncharacterized protein LOC114877205 isoform X1 [K17429]
- mRpL49 (114877770): probable 39S ribosomal protein L49, mitochondrial [K17430]
- mRpL50 (114883163): uncharacterized protein LOC114883163 [K17431]
- mRpL51 (114875219): 39S ribosomal protein L51, mitochondrial [K17432]
- mRpL52 (114870854): 39S ribosomal protein L52, mitochondrial [K17433]
- mRpL53 (114874502): 39S ribosomal protein L53, mitochondrial isoform X1 [K17434]
- mRpL54 (114880805): 39S ribosomal protein L54, mitochondrial isoform X1 [K17435]
- mRpL55 (114877168): 39S ribosomal protein L55, mitochondrial [K17436]
- 114875297: uncharacterized protein LOC114875297 [K29076]
- 114870985: peptidyl-tRNA hydrolase ICT1, mitochondrial [K15033; EC 3.1.1.29]
- CRIF (114880083): growth arrest and DNA damage-inducible proteins-interacting protein 1 [K29077]
